# Mycolic acid biosynthesis - Mycobacterium avium 104
KEGG pathway mav00074
Organism: Mycobacterium avium 104 (Prokaryotes > Bacteria > Actinomycetota > Mycobacterium)
The steps and any description are KEGG's general ones. This genome's genes are matched to them by orthology.
Class: Metabolism > Lipid metabolism

## Meromycolic acid biosynthesis, initiation and elongation FAS II (KasA and KasB) (module M00886, complete in this genome)
(1) Acetyl-CoA => Malonyl-CoA. ATP + Acetyl-CoA + HCO3- <=> ADP + Orthophosphate + Malonyl-CoA (R00742, EC 6.4.1.2). Catalysed by acetyl-CoA/propionyl-CoA/long-chain acyl-CoA carboxylase, biotin carboxylase, biotin carboxyl carrier protein: MAV_4255; acetyl-CoA/propionyl-CoA carboxylase carboxyl transferase subunit: MAV_2190.
(2) Malonyl-CoA + Acyl-carrier protein => Malonyl-[acyl-carrier protein]. Malonyl-CoA + Acyl-carrier protein <=> CoA + Malonyl-[acyl-carrier protein] (R01626, EC 2.3.1.39, 2.3.1.-). Catalysed by [acyl-carrier-protein] S-malonyltransferase: MAV_2194, MAV_4511; fatty acid synthase, bacteria type: MAV_1650.
(3) Long-chain acyl-CoA + Malonyl-[acyl-carrier protein] => Long-chain 3-oxoacyl-[acyl-carrier protein]. Long-chain acyl-CoA + Malonyl-[acyl-carrier protein] <=> Long-chain 3-oxoacyl-[acyl-carrier protein] + CoA + CO2 (R13257, EC 2.3.1.301). Catalysed by mycobacterial beta-ketoacyl-[acyl-carrier protein] synthase III: MAV_4612.
(4) From the product of step 2: Long-chain acyl-[acyl-carrier protein] + Malonyl-[acyl-carrier protein] => Long-chain 3-oxoacyl-[acyl-carrier protein]. Long-chain acyl-[acyl-carrier protein] + Malonyl-[acyl-carrier protein] <=> Long-chain 3-oxoacyl-[acyl-carrier protein] + CO2 + Acyl-carrier protein (R13258, EC 2.3.1.293). Catalysed by meromycolic acid 3-oxoacyl-[acyl-carrier protein] synthase I: MAV_2192.
(5) Long-chain 3-oxoacyl-[acyl-carrier protein] => Long-chain (3R)-3-hydroxyacyl-[acyl-carrier protein]. Long-chain (3R)-3-hydroxyacyl-[acyl-carrier protein] + NADP+ <=> Long-chain 3-oxoacyl-[acyl-carrier protein] + NADPH + H+ (R13259, EC 1.1.1.-). Catalysed by meromycolic acid 3-oxoacyl-[acyl-carrier protein] reductase: fabG (MAV_3295).
(6) Long-chain (3R)-3-hydroxyacyl-[acyl-carrier protein] => Long-chain trans-2-enoyl-[acyl-carrier protein]. Long-chain (3R)-3-hydroxyacyl-[acyl-carrier protein] <=> Long-chain trans-2-enoyl-[acyl-carrier protein] + H2O (R13260, EC 4.2.1.-). Catalysed by meromycolic acid (3R)-3-hydroxyacyl-[acyl-carrier protein] dehydratase HadA: MAV_4527; meromycolic acid (3R)-3-hydroxyacyl-[acyl-carrier protein] dehydratase HadB: MAV_4526.
(7) Long-chain trans-2-enoyl-[acyl-carrier protein] => Long-chain acyl-[acyl-carrier protein]. Long-chain acyl-[acyl-carrier protein] + NAD+ <=> Long-chain trans-2-enoyl-[acyl-carrier protein] + NADH + H+ (R13261, EC 1.3.1.118). Catalysed by meromycolic acid enoyl-[acyl-carrier protein] reductase: MAV_3294.
(8) From the product of step 2: Very-long-chain acyl-[acyl-carrier protein] + Malonyl-[acyl-carrier protein] => Very-long-chain 3-oxoacyl-[acyl-carrier protein]. Very-long-chain acyl-[acyl-carrier protein] + Malonyl-[acyl-carrier protein] <=> Very-long-chain 3-oxoacyl-[acyl-carrier protein] + CO2 + Acyl-carrier protein (R13262, EC 2.3.1.293). Catalysed by meromycolic acid 3-oxoacyl-[acyl-carrier protein] synthase I: MAV_2192.
(9) Very-long-chain 3-oxoacyl-[acyl-carrier protein] => Very-long-chain (3R)-3-hydroxyacyl-[acyl-carrier protein]. Very-long-chain (3R)-3-hydroxyacyl-[acyl-carrier protein] + NADP+ <=> Very-long-chain 3-oxoacyl-[acyl-carrier protein] + NADPH + H+ (R13263, EC 1.1.1.-). Catalysed by meromycolic acid 3-oxoacyl-[acyl-carrier protein] reductase: fabG.
(10) Very-long-chain (3R)-3-hydroxyacyl-[acyl-carrier protein] => Very-long-chain trans-2-enoyl-[acyl-carrier protein]. Very-long-chain (3R)-3-hydroxyacyl-[acyl-carrier protein] <=> Very-long-chain trans-2-enoyl-[acyl-carrier protein] + H2O (R13264, EC 4.2.1.-). Catalysed by meromycolic acid (3R)-3-hydroxyacyl-[acyl-carrier protein] dehydratase HadA: MAV_4527; meromycolic acid (3R)-3-hydroxyacyl-[acyl-carrier protein] dehydratase HadB: MAV_4526.
(11) Very-long-chain trans-2-enoyl-[acyl-carrier protein] => Very-long-chain acyl-[acyl-carrier protein]. Very-long-chain acyl-[acyl-carrier protein] + NAD+ <=> Very-long-chain trans-2-enoyl-[acyl-carrier protein] + NADH + H+ (R13265, EC 1.3.1.118). Catalysed by meromycolic acid enoyl-[acyl-carrier protein] reductase: MAV_3294.
(12) From the product of step 2: Ultra-long-chain mono-unsaturated acyl-[acyl-carrier protein] + Malonyl-[acyl-carrier protein] => Ultra-long-chain mono-unsaturated 3-oxo-fatty acyl-[acyl-carrier protein]. Ultra-long-chain mono-unsaturated acyl-[acyl-carrier protein] + Malonyl-[acyl-carrier protein] <=> Ultra-long-chain mono-unsaturated 3-oxo-fatty acyl-[acyl-carrier protein] + CO2 + Acyl-carrier protein (R13266, EC 2.3.1.293). Catalysed by meromycolic acid 3-oxoacyl-[acyl-carrier protein] synthase I: MAV_2192.
(13) Ultra-long-chain mono-unsaturated 3-oxo-fatty acyl-[acyl-carrier protein] => Ultra-long-chain mono-unsaturated (3R)-3-hydroxyacyl-[acyl-carrier protein]. Ultra-long-chain mono-unsaturated (3R)-3-hydroxyacyl-[acyl-carrier protein] + NADP+ <=> Ultra-long-chain mono-unsaturated 3-oxo-fatty acyl-[acyl-carrier protein] + NADPH + H+ (R13267, EC 1.1.1.-). Catalysed by meromycolic acid 3-oxoacyl-[acyl-carrier protein] reductase: fabG.
(14) Ultra-long-chain mono-unsaturated (3R)-3-hydroxyacyl-[acyl-carrier protein] => Ultra-long-chain mono-unsaturated trans-2-enoyl-[acyl-carrier protein]. Ultra-long-chain mono-unsaturated (3R)-3-hydroxyacyl-[acyl-carrier protein] <=> Ultra-long-chain mono-unsaturated trans-2-enoyl-[acyl-carrier protein] + H2O (R13268, EC 4.2.1.-). Catalysed by meromycolic acid (3R)-3-hydroxyacyl-[acyl-carrier protein] dehydratase HadA: MAV_4527; meromycolic acid (3R)-3-hydroxyacyl-[acyl-carrier protein] dehydratase HadB: MAV_4526.
(15) Ultra-long-chain mono-unsaturated trans-2-enoyl-[acyl-carrier protein] => Ultra-long-chain mono-unsaturated acyl-[acyl-carrier protein]. Ultra-long-chain mono-unsaturated acyl-[acyl-carrier protein] + NAD+ <=> Ultra-long-chain mono-unsaturated trans-2-enoyl-[acyl-carrier protein] + NADH + H+ (R13269, EC 1.3.1.118). Catalysed by meromycolic acid enoyl-[acyl-carrier protein] reductase: MAV_3294.
(16) From the product of step 2: Ultra-long-chain di-unsaturated acyl-[acyl-carrier protein] + Malonyl-[acyl-carrier protein] => Ultra-long-chain di-unsaturated 3-oxo-fatty acyl-[acyl-carrier protein]. Ultra-long-chain di-unsaturated acyl-[acyl-carrier protein] + Malonyl-[acyl-carrier protein] <=> Ultra-long-chain di-unsaturated 3-oxo-fatty acyl-[acyl-carrier protein] + CO2 + Acyl-carrier protein (R13270, EC 2.3.1.294). Catalysed by meromycolic acid 3-oxoacyl-[acyl-carrier protein] synthase II: MAV_2191, MAV_4343.
(17) Ultra-long-chain di-unsaturated 3-oxo-fatty acyl-[acyl-carrier protein] => Ultra-long-chain di-unsaturated (3R)-3-hydroxyacyl-[acyl-carrier protein]. Ultra-long-chain di-unsaturated (3R)-3-hydroxyacyl-[acyl-carrier protein] + NADP+ <=> Ultra-long-chain di-unsaturated 3-oxo-fatty acyl-[acyl-carrier protein] + NADPH + H+ (R13271, EC 1.1.1.-). Catalysed by meromycolic acid 3-oxoacyl-[acyl-carrier protein] reductase: fabG.
(18) Ultra-long-chain di-unsaturated (3R)-3-hydroxyacyl-[acyl-carrier protein] => Ultra-long-chain di-unsaturated trans-2-enoyl-[acyl-carrier protein]. Ultra-long-chain di-unsaturated (3R)-3-hydroxyacyl-[acyl-carrier protein] <=> Ultra-long-chain di-unsaturated trans-2-enoyl-[acyl-carrier protein] + H2O (R13272, EC 4.2.1.-). Catalysed by meromycolic acid (3R)-3-hydroxyacyl-[acyl-carrier protein] dehydratase HadB: MAV_4526; meromycolic acid (3R)-3-hydroxyacyl-[acyl-carrier protein] dehydratase HadC: MAV_4525; meromycolic acid (3R)-3-hydroxyacyl-[acyl-carrier protein] dehydratase HadD: MAV_4646.
(19) Ultra-long-chain di-unsaturated trans-2-enoyl-[acyl-carrier protein] => Ultra-long-chain di-unsaturated acyl-[acyl-carrier protein]. Ultra-long-chain di-unsaturated acyl-[acyl-carrier protein] + NAD+ <=> Ultra-long-chain di-unsaturated trans-2-enoyl-[acyl-carrier protein] + NADH + H+ (R13273, EC 1.3.1.118). Catalysed by meromycolic acid enoyl-[acyl-carrier protein] reductase: MAV_3294.

## Mycolic acid biosynthesis, meromycolic acid + alpha-carboxyacyl-CoA + trehalose => TMM => TDM/mAGP/GMM (module M00887, complete in this genome)
(1) Very-long-chain acyl-CoA => Very-long-chain alpha-carboxyacyl-CoA. ATP + Very-long-chain acyl-CoA + HCO3- <=> ADP + Orthophosphate + Very-long-chain alpha-carboxyacyl-CoA (R13256, EC 6.4.1.-). Catalysed by acetyl-CoA/propionyl-CoA/long-chain acyl-CoA carboxylase, biotin carboxylase, biotin carboxyl carrier protein: MAV_4255; long-chain acyl-CoA carboxylase carboxyl transferase subunit: MAV_0220; propionyl-CoA/long-chain acyl-CoA carboxylase carboxyl transferase subunit: MAV_4250; acyl-CoA carboxylase epsilon subunit: MAV_4251.
(2) New starting compound: Meromycolic acid => Meromycoloyl-[acp Pks13]. ATP + Meromycolic acid + Acyl-carrier protein <=> AMP + Diphosphate + Meromycoloyl-[acp Pks13] (R13274, EC 6.2.1.-). Catalysed by fatty acyl-AMP ligase FadD32: MAV_0217.
(3) Meromycoloyl-[acp Pks13] + Very-long-chain alpha-carboxyacyl-CoA + alpha,alpha-Trehalose => Trehalose mycolic-beta-ketoester. Meromycoloyl-[acp] + Very-long-chain alpha-carboxyacyl-CoA + alpha,alpha-Trehalose <=> Trehalose mycolic-beta-ketoester + CoA + CO2 + Acyl-carrier protein (R13275). Catalysed by polyketide synthase 13: MAV_0218.
(4) Trehalose mycolic-beta-ketoester => Trehalose monomycolate. Trehalose monomycolate + NADP+ <=> Trehalose mycolic-beta-ketoester + NADPH + H+ (R13276). Catalysed by mycolic acid reductase: MAV_1666.
(5) Trehalose monomycolate => Trehalose dimycolate. 2 Trehalose monomycolate <=> alpha,alpha-Trehalose + Trehalose dimycolate (R13277, EC 2.3.1.122). Catalysed by diacylglycerol O-acyltransferase / trehalose O-mycolyltransferase / mycolyltransferase Ag85: MAV_0214, MAV_2816, MAV_5183.
(6) From the product of step 4: Trehalose monomycolate => mAGP. Trehalose monomycolate + AGP <=> alpha,alpha-Trehalose + mAGP (R13278, EC 2.3.1.-). Catalysed by diacylglycerol O-acyltransferase / trehalose O-mycolyltransferase / mycolyltransferase Ag85: MAV_0214, MAV_2816, MAV_5183.
(7) From the product of step 4: Trehalose monomycolate + D-Glucose => Glucose monomycolate. Trehalose monomycolate + D-Glucose <=> alpha,alpha-Trehalose + Glucose monomycolate (R13280, EC 2.3.1.-). Catalysed by diacylglycerol O-acyltransferase / trehalose O-mycolyltransferase / mycolyltransferase Ag85: MAV_0214, MAV_2816, MAV_5183.

## Further reactions
  Trehalose dimycolate => Mycolic acid. Trehalose dimycolate + H2O <=> Mycolic acid + Trehalose monomycolate (R13279). Catalysed by trehalose dimycolate hydrolase: MAV_4283; trehalose dimycolate hydrolase: MAV_4394.
  Apo-[acyl-carrier protein] => Acyl-carrier protein. CoA + Apo-[acyl-carrier protein] <=> Adenosine 3',5'-bisphosphate + Acyl-carrier protein (R01625, EC 2.7.8.7). Catalysed by holo-[acyl-carrier protein] synthase: MAV_1651; enterobactin synthetase component D / holo-[acyl-carrier protein] synthase: MAV_3683.

## Other genes on the map
  MAV_0029: acyl carrier protein [K02078]
  MAV_2193: acyl carrier protein [K02078]
  MAV_2873: acyl carrier protein [K02078]
  MAV_0772: Fatty acid desaturase [K03921; EC 1.14.19.2, 1.14.19.11, 1.14.19.26]
  MAV_1793: Fatty acid desaturase [K03921; EC 1.14.19.2, 1.14.19.11, 1.14.19.26]
  MAV_1216: Fatty acid desaturase [K03922; EC 1.14.19.2, 1.14.19.-]
  MAV_4680: methoxy mycolic acid synthase 1 [K26590; EC 2.1.1.-]
  MAV_4679: cyclopropane-fatty-acyl-phospholipid synthase 1 [K26591]
  MAV_4517: cyclopropane-fatty-acyl-phospholipid synthase 1 [K26592]
  MAV_4541: cyclopropane-fatty-acyl-phospholipid synthase 1 [K26595]
  MAV_4516: methoxy mycolic acid synthase 1 [K26594; EC 2.1.1.-]
  MAV_4647: cyclopropane-fatty-acyl-phospholipid synthase 2 [K26596]
  MAV_5172: F420-dependent glucose-6-phosphate dehydrogenase [K00120; EC 1.1.98.-]

## Modules complete in this genome
  Mycolic acid biosynthesis, meromycolic acid + alpha-carboxyacyl-CoA + trehalose => TMM => TDM/mAGP/GMM (M00887)
  Meromycolic acid biosynthesis, initiation and elongation FAS II (KasA) (M00885)
  Meromycolic acid biosynthesis, initiation and elongation FAS II (KasA and KasB) (M00886)
